indole-3-acetate biosynthesis I

Organism: Eucalyptus grandis
Source: EgrandisCyc enzyme list, placed on PMN pathways by enzyme name (computationally predicted pathway/genome database)

Identifier: PWYDQC-4
Synonyms: auxin biosynthesis; IPA auxin biosynthesis; IAA biosynthesis I; indole-3-acetic acid biosynthesis I
Pathway class: Auxin Biosynthesis
Evidence in the reference record: computational

Summary (from the reference record of this pathway):
The phytohormone family of auxins regulates many plant biological processes including cell division, elongation, differentiation, root initiation, tropic responses, flowering, fruit ripening, and senescence [PMID 15749753]. Indole-3-acetic acid (IAA) is the most abundant natural plant auxin. This is the main tryptophan-dependent pathway for auxin biosynthesis in Arabidopsis thaliana and most likely other plants as well [PMID 22025724, 22155950]. Prior to the work of [PMID 22025724], each of the 2 reactions in this pathway were believed to participate in separate tryptophan-dependent pathways for auxin synthesis, one involving indole-3-pyruvate (IPA) and one involving a tryptamine intermediate (see indole-3-acetate biosynthesis II for a diagram that integrates the various pathway that have been suggested for IAA biosynthesis). However, it has now been shown that both enzymes participate in a simple pathway that generates indole-3-acetate from L-tryptophan in two steps [PMID 22025724]. Studies of Arabidopsis mutants indicate that indole acetaldehyde, previously considered an intermediate in the conversion of IPA to IAA, is not formed [PMID 22025724]. The pathway has been confirmed in several ways, including expression of the Arabidopsis YUC2 protein in E coli [PMID 22025724]. Mutations in the orthologous maize genes spi1 and vt2 greatly reduce auxin levels and have severe phenotypes, indicating that this pathway is important in maize as well [PMID 18799737, 21335375]. Double spi1/vt2 mutants have the same reduction in auxin levels as the vt2 single mutant, supporting the conclusion that these genes function in the same pathway [PMID 21335375].

Steps:
1. L-tryptophan + pyruvate <=> L-alanine + (indol-3-yl)pyruvate (EC 2.6.1.99; RXN-10139)
   no enzyme is linked to this step in the database
2. (indol-3-yl)pyruvate + NADPH + dioxygen + H+ => (indol-3-yl)acetate + CO2 + NADP+ + H2O (EC 1.14.13.168; RXNDQC-2)
   enzyme: indole-3-pyruvate monooxygenase, encoded by Eucgr.L00639, Eucgr.G00316, Eucgr.H00831, Eucgr.H02874, Eucgr.H01211, Eucgr.L00638, Eucgr.F02758, Eucgr.F02757, Eucgr.B02006, Eucgr.B02009, Eucgr.B02005, Eucgr.C01042, Eucgr.C01808, Eucgr.K03434, Eucgr.C02888, Eucgr.K03435, Eucgr.C02837, Eucgr.K03581, Eucgr.K03436

Genes (19): Eucgr.L00639, Eucgr.G00316, Eucgr.H00831, Eucgr.H02874, Eucgr.H01211, Eucgr.L00638, Eucgr.F02758, Eucgr.F02757, Eucgr.B02006, Eucgr.B02009, Eucgr.B02005, Eucgr.C01042, Eucgr.C01808, Eucgr.K03434, Eucgr.C02888, Eucgr.K03435, Eucgr.C02837, Eucgr.K03581, Eucgr.K03436
